Arachidonic acid metabolism - Hippoglossus stenolepis (Pacific halibut)
KEGG pathway hsp00590
Organism: Hippoglossus stenolepis (Pacific halibut) (Eukaryotes > Animals > Fishes > other Teleostei)
Genes are placed on KEGG's reference pathway by orthology. The organism may not use every step.
Class: Metabolism > Lipid metabolism

Reactions
* Phosphatidylcholine <=> Arachidonate. Phosphatidylcholine + H2O <=> 1-Acyl-sn-glycero-3-phosphocholine + Arachidonate (R01317, EC 3.1.1.4). Catalysed by secretory phospholipase A2: pla2g12a (118100109), proca1 (118105792), 118115177, 118115324, 118115378, pla2g10 (118122814), 118122932, pla2g3 (118125427), 118125491, 118125492, 118125495, pla2g12b (124854571), 124855054; phospholipase B1, membrane-associated: 118099854, si:dkey-177p2.18 (118116510), plb1 (118116680); cytosolic phospholipase A2: pla2g4ab (118121107), 118123623, 124854941, 124854942; HRAS-like suppressor 3: plaat1l (118103576), 118112124, 118116249, 124852578.
* Arachidonate => Prostaglandin G2. Arachidonate + 2 Oxygen <=> Prostaglandin G2 (R01590, EC 1.14.99.1). Catalysed by prostaglandin-endoperoxide synthase 1: ptgs1 (118114471), pdcl (118126053); prostaglandin-endoperoxide synthase 2: ptgs2b (118121108).
* Prostaglandin G2 => Prostaglandin H2. Prostaglandin H2 + Acceptor + H2O <=> Prostaglandin G2 + Reduced acceptor (R00073, EC 1.14.99.1). Catalysed by prostaglandin-endoperoxide synthase 1: ptgs1, pdcl; prostaglandin-endoperoxide synthase 2: ptgs2b.
* Prostaglandin F2alpha => 15-Keto-prostaglandin F2alpha. Prostaglandin F2alpha + NAD+ <=> 15-Keto-prostaglandin F2alpha + NADH + H+ (R02683, EC 1.1.1.141). Catalysed by 15-hydroxyprostaglandin dehydrogenase (NAD): hpgd (118117999), 118122067, 118122562.
* Prostaglandin H2 <=> Prostaglandin E2 (R02265, EC 5.3.99.3). Catalysed by microsomal prostaglandin-E synthase 2: ptgesl (118114606); microsomal prostaglandin-E synthase 1: ptges (118098211); cytosolic prostaglandin-E synthase: ptges3a (118111017), ptges3b (118111310).
* Prostaglandin E2 => (5Z,13E)-11alpha-Hydroxy-9,15-dioxoprost-5,13-dienoate. Prostaglandin E2 + NAD+ <=> (5Z,13E)-11alpha-Hydroxy-9,15-dioxoprost-5,13-dienoate + NADH + H+ (R02580, EC 1.1.1.141). Catalysed by 15-hydroxyprostaglandin dehydrogenase (NAD): hpgd, 118122067, 118122562.
* (5Z,13E)-11alpha-Hydroxy-9,15-dioxoprost-5,13-dienoate => (5Z)-11alpha-Hydroxy-9,15-dioxoprostanoate. (5Z)-11alpha-Hydroxy-9,15-dioxoprostanoate + NAD+ <=> (5Z,13E)-11alpha-Hydroxy-9,15-dioxoprost-5,13-dienoate + NADH + H+ (R04556, EC 1.3.1.48). Catalysed by prostaglandin reductase 3: 118113297; prostaglandin reductase 1: 118102809; prostaglandin reductase 2: ptgr2 (118116417).
* (5Z,13E)-11alpha-Hydroxy-9,15-dioxoprost-5,13-dienoate => (5Z)-11alpha-Hydroxy-9,15-dioxoprostanoate. (5Z)-11alpha-Hydroxy-9,15-dioxoprostanoate + NADP+ <=> (5Z,13E)-11alpha-Hydroxy-9,15-dioxoprost-5,13-dienoate + NADPH + H+ (R04557, EC 1.3.1.48). Catalysed by prostaglandin reductase 3: 118113297; prostaglandin reductase 1: 118102809; prostaglandin reductase 2: ptgr2.
* Prostaglandin E2 => Prostaglandin F2alpha. Prostaglandin F2alpha + NADP+ <=> Prostaglandin E2 + NADPH + H+ (R02581, EC 1.1.1.184, 1.1.1.189). Catalysed by carbonyl reductase 1: 118119006, 118119007.
* Prostaglandin H2 <=> Prostaglandin D2 (R02266, EC 5.3.99.2). Catalysed by prostaglandin-H2 D-isomerase: 118098241, 118098242, zgc:153704 (118122140).
* Prostaglandin H2 <=> Prostaglandin I2 (R02267, EC 5.3.99.4). Catalysed by prostacyclin synthase: 118104431, ptgis (118104899).
* Prostaglandin H2 <=> Thromboxane A2 (R02268, EC 5.3.99.5). Catalysed by thromboxane-A synthase: tbxas1 (118110021), 118110278.
* Prostaglandin H2 => Prostaglandin F2alpha. Thioredoxin + Prostaglandin H2 <=> Thioredoxin disulfide + Prostaglandin F2alpha (R09506, EC 1.11.1.20). Catalysed by prostamide/prostaglandin F2alpha synthase: prxl2b (118102623).
* Arachidonate => 15(S)-HPETE. Arachidonate + Oxygen <=> 15(S)-HPETE (R01593, EC 1.13.11.33). Catalysed by arachidonate 15-lipoxygenase (second type) / 8-lipoxygenase (S-type): 118116182, 118116190, 118116197, 124854466.
* 15(S)-HPETE => (15S)-15-Hydroxy-5,8,11-cis-13-trans-eicosatetraenoate. 2 Glutathione + 15(S)-HPETE <=> Glutathione disulfide + (15S)-15-Hydroxy-5,8,11-cis-13-trans-eicosatetraenoate + H2O (R07035, EC 1.11.1.12). Catalysed by phospholipid-hydroperoxide glutathione peroxidase: 118118007, gpx4a (124854676).
* 15(S)-HPETE <=> 15H-11,12-EETA (R07042, EC 1.14.14.1). Catalysed by cytochrome P450 family 2 subfamily J: 118121284.
* 15H-11,12-EETA => 11,12,15-THETA. 15H-11,12-EETA + H2O <=> 11,12,15-THETA (R07044, EC 1.14.14.1). Catalysed by cytochrome P450 family 2 subfamily J: 118121284.
* 15(S)-HPETE <=> 11H-14,15-EETA (R07043, EC 1.14.14.1). Catalysed by cytochrome P450 family 2 subfamily J: 118121284.
* 11H-14,15-EETA => 11,14,15-THETA. 11H-14,15-EETA + H2O <=> 11,14,15-THETA (R07045, EC 1.14.14.1). Catalysed by cytochrome P450 family 2 subfamily J: 118121284.
* Arachidonate => 5(S)-HPETE. Arachidonate + Oxygen <=> 5(S)-HPETE (R01595, EC 1.13.11.34). Catalysed by arachidonate 5-lipoxygenase: alox5a (118118901).
* 5(S)-HPETE => Leukotriene A4. 5(S)-HPETE <=> Leukotriene A4 + H2O (R03058, EC 1.13.11.34). Catalysed by arachidonate 5-lipoxygenase: alox5a.
* Leukotriene A4 => Leukotriene B4. Leukotriene A4 + H2O <=> Leukotriene B4 (R03057, EC 3.3.2.6). Catalysed by leukotriene-A4 hydrolase: lta4h (118101828).
* Leukotriene B4 => 12-Keto-leukotriene B4. Leukotriene B4 + NAD+ <=> 12-Keto-leukotriene B4 + H+ + NADH (R03863, EC 1.3.1.48). Catalysed by prostaglandin reductase 3: 118113297; prostaglandin reductase 1: 118102809; prostaglandin reductase 2: ptgr2.
* Leukotriene B4 => 12-Keto-leukotriene B4. Leukotriene B4 + NADP+ <=> 12-Keto-leukotriene B4 + H+ + NADPH (R03864, EC 1.3.1.48). Catalysed by prostaglandin reductase 3: 118113297; prostaglandin reductase 1: 118102809; prostaglandin reductase 2: ptgr2.
* Leukotriene A4 => Leukotriene C4. Leukotriene A4 + Glutathione <=> Leukotriene C4 (R03059, EC 4.4.1.20). Catalysed by leukotriene-C4 synthase: 118111808.
* Leukotriene C4 => Leukotriene D4. Leukotriene C4 + H2O <=> Leukotriene D4 + L-Glutamate (R09875, EC 3.4.19.14). Catalysed by gamma-glutamyltranspeptidase / glutathione hydrolase / leukotriene-C4 hydrolase: 118098195, 118098209, ggt1a (118115311), ggt5a (118115464), ggt1b (118125830).
* 5(S)-HPETE => 5(S)-HETE. 2 Glutathione + 5(S)-HPETE <=> Glutathione disulfide + 5(S)-HETE + H2O (R07034, EC 1.11.1.12). Catalysed by phospholipid-hydroperoxide glutathione peroxidase: 118118007, gpx4a.
* Arachidonate => 12(S)-HPETE. Arachidonate + Oxygen <=> 12(S)-HPETE (R01596, EC 1.13.11.31). Catalysed by arachidonate 12-lipoxygenase: alox12 (118102186).
* 12(S)-HPETE <=> Hepoxilin A3 (R07039, EC 5.4.4.7). Catalysed by hydroperoxy icosatetraenoate dehydratase/isomerase: 118099179, 118099180, 124851192, 124851193, 124851194.
* 12(S)-HPETE <=> Hepoxilin B3 (R07040, EC 5.4.4.7). Catalysed by hydroperoxy icosatetraenoate dehydratase/isomerase: 118099179, 118099180, 124851192, 124851193, 124851194.
* 12(S)-HPETE => 12(S)-HETE. 2 Glutathione + 12(S)-HPETE <=> Glutathione disulfide + 12(S)-HETE + H2O (R13043, EC 1.11.1.12). Catalysed by phospholipid-hydroperoxide glutathione peroxidase: 118118007, gpx4a.
* 12(S)-HPETE => 12-OxoETE. 12(S)-HPETE <=> 12-OxoETE + H2O (R13045, EC 4.2.1.152). Catalysed by hydroperoxy icosatetraenoate dehydratase/isomerase: 118099179, 118099180, 124851192, 124851193, 124851194.
* 12(R)-HPETE => 12-OxoETE. 12(R)-HPETE <=> 12-OxoETE + H2O (R13044, EC 4.2.1.152). Catalysed by hydroperoxy icosatetraenoate dehydratase/isomerase: 118099179, 118099180, 124851192, 124851193, 124851194.
* Arachidonate => 20-HETE. Arachidonate + [Reduced NADPH---hemoprotein reductase] + Oxygen <=> 20-HETE + [Oxidized NADPH---hemoprotein reductase] + H2O (R07041, EC 1.14.14.80). Catalysed by long-chain fatty acid omega-monooxygenase: cyp2u1 (118101042).
* Arachidonate => 19(S)-HETE. Arachidonate + [Reduced NADPH---hemoprotein reductase] + Oxygen <=> 19(S)-HETE + [Oxidized NADPH---hemoprotein reductase] + H2O (R07046, EC 1.14.14.1, 1.14.14.80). Catalysed by cytochrome P450 family 2 subfamily J: 118121284; long-chain fatty acid omega-monooxygenase: cyp2u1.
* Arachidonate => 14,15-EET. Arachidonate + Oxygen + NADPH + H+ <=> 14,15-EET + NADP+ + H2O (R07048, EC 1.14.14.1). Catalysed by cytochrome P450 family 2 subfamily J: 118121284.
* Arachidonate => 11,12-EET. Arachidonate + Oxygen + NADPH + H+ <=> 11,12-EET + NADP+ + H2O (R07050, EC 1.14.14.1). Catalysed by cytochrome P450 family 2 subfamily J: 118121284.
* Arachidonate => 8,9-EET. Arachidonate + Oxygen + NADPH + H+ <=> 8,9-EET + NADP+ + H2O (R07051, EC 1.14.14.1). Catalysed by cytochrome P450 family 2 subfamily J: 118121284.
* Arachidonate => 5,6-EET. Arachidonate + Oxygen + NADPH + H+ <=> 5,6-EET + NADP+ + H2O (R07052, EC 1.14.14.1). Catalysed by cytochrome P450 family 2 subfamily J: 118121284.
* Arachidonate => 8(S)-HPETE. Arachidonate + Oxygen <=> 8(S)-HPETE (R07053, EC 1.13.11.-). Catalysed by arachidonate 15-lipoxygenase (second type) / 8-lipoxygenase (S-type): 118116182, 118116190, 118116197, 124854466.

Compounds on the reference map, across all species
Phosphatidylcholine; Arachidonate; Prostaglandin H2; Prostaglandin E2; Prostaglandin F2alpha; Prostaglandin D2; Leukotriene A4; Prostaglandin I2; Leukotriene B4; Leukotriene C4; Thromboxane A2; 20-Hydroxyleukotriene E4; 15-OxoETE; (5Z)-11alpha-Hydroxy-9,15-dioxoprostanoate; (5Z,13E)-11alpha-Hydroxy-9,15-dioxoprost-5,13-dienoate; (15S)-15-Hydroxy-5,8,11-cis-13-trans-eicosatetraenoate; (5Z,13E)-9alpha-Hydroxy-11,15-dioxoprosta-5,13-dienoate; 5(S)-HETE; 8(R)-HPETE; (5Z,13E)-6,9alpha-Epoxy-11alpha-hydroxy-15-oxoprosta-5,13-dienoate; 20-OH-Leukotriene B4; 5(S)-HPETE; 12-Keto-leukotriene B4; 20-COOH-Leukotriene B4; Leukotriene D4; Leukotriene E4; Prostaglandin A2; Prostaglandin B2; Prostaglandin C2; Prostaglandin G2; Prostaglandin J2; Delta-12-Prostaglandin J2; 11-epi-Prostaglandin F2alpha; 15-Keto-prostaglandin F2alpha; 6-Keto-prostaglandin F1alpha; 6-Keto-prostaglandin E1; Thromboxane B2; 11-Dehydro-thromboxane B2; 12(S)-HPETE; 15(S)-HPETE; Lipoxin A4; Lipoxin B4; Leukotriene F4; 9,11,15-Trihydroxy-prosta-5,13-dien-1-oic acid; 15-Deoxy-Delta12,14-PGJ2; 5-OxoETE; 20-HETE; 19(S)-HETE; 5,6-EET; 8,9-EET; 11,12-EET; 14,15-EET; 5,6-DHET; 8,9-DHET; 11,12-DHET; 14,15-DHET; 8(S)-HETE; 12(S)-HETE; 16(R)-HETE; 9(S)-HETE; 11(R)-HETE; 15H-11,12-EETA; 11,12,15-THETA; 2,3-Dinor-8-iso prostaglandin F2alpha; 2,3-Dinor-8-iso prostaglandin F1alpha; 12-OxoETE; Hepoxilin A3; Trioxilin A3; Hepoxilin B3; Trioxilin B3; 12(R)-HPETE; 11H-14,15-EETA; 11,14,15-THETA; 5,6-Epoxytetraene; 11(R)-HPETE; 9(S)-HPETE; 12(R)-HETE; 8(S)-HPETE; 8(R)-HETE

Related pathways
* Linoleic acid metabolism
